Clusters of the STRING functional association network
Organism: Capsella rubella

Mixed, incl. Defense response to nematode, and F-box/kelch-repeat protein KMD1-4: R0EVQ8_9BRAS, R0F545_9BRAS, R0FCZ8_9BRAS, R0G8X9_9BRAS, R0GCT9_9BRAS, R0GE45_9BRAS, R0GHP1_9BRAS, R0GK45_9BRAS, R0GLN5_9BRAS, R0HBJ2_9BRAS, R0HD34_9BRAS, R0HR93_9BRAS, R0HT16_9BRAS, R0HZW0_9BRAS, R0IFG5_9BRAS, R0IGR5_9BRAS, R0IR53_9BRAS
Mixed, incl. Defense response to nematode, and Cold-regulated 413 protein: R0F545_9BRAS, R0FCZ8_9BRAS, R0G8X9_9BRAS, R0GCT9_9BRAS, R0GE45_9BRAS, R0GK45_9BRAS, R0GLN5_9BRAS, R0HBJ2_9BRAS, R0HR93_9BRAS, R0IFG5_9BRAS, R0IGR5_9BRAS
Mixed, incl. Cold-regulated 413 protein, and Phosphatidylinositol 3- and 4-kinase: R0F545_9BRAS, R0FCZ8_9BRAS, R0G8X9_9BRAS, R0HBJ2_9BRAS, R0HR93_9BRAS
Mostly uncharacterized, incl. Chlorophyll catabolic process, and Flap-structured DNA binding: R0F907_9BRAS, R0FNG6_9BRAS, R0FVF8_9BRAS, R0G296_9BRAS, R0G8A7_9BRAS, R0GA95_9BRAS, R0GAH5_9BRAS, R0GLE4_9BRAS, R0GLX7_9BRAS, R0H185_9BRAS, R0H2J1_9BRAS, R0H8H2_9BRAS, R0I716_9BRAS, R0I8X0_9BRAS, R0IGW0_9BRAS, R0IS13_9BRAS
Mixed, incl. Flap-structured DNA binding, and RNA recognition motif 2: R0F907_9BRAS, R0FNG6_9BRAS, R0FVF8_9BRAS, R0GA95_9BRAS, R0GLE4_9BRAS, R0GLX7_9BRAS, R0H2J1_9BRAS, R0I716_9BRAS, R0I8X0_9BRAS, R0IGW0_9BRAS
Mixed, incl. Proline-rich receptor-like protein kinase PERK1-13-like, and KIP1-like protein: R0F907_9BRAS, R0GLE4_9BRAS, R0GLX7_9BRAS, R0H2J1_9BRAS, R0I8X0_9BRAS
Mixed, incl. NADPH-hemoprotein reductase activity, and Myricetin 3-O-glucosyltransferase activity: R0G296_9BRAS, R0G8A7_9BRAS, R0GAH5_9BRAS, R0H185_9BRAS, R0H8H2_9BRAS, R0IS13_9BRAS
Cell-cell signaling involved in cell fate commitment, and Procambium histogenesis: R0EWQ2_9BRAS, R0EXK8_9BRAS, R0EY99_9BRAS, R0F301_9BRAS, R0F332_9BRAS, R0F757_9BRAS, R0FHL4_9BRAS, R0FIB0_9BRAS, R0FV34_9BRAS, R0G0K6_9BRAS, R0G8G2_9BRAS, R0G9Y4_9BRAS, R0GD70_9BRAS, R0GDU7_9BRAS, R0GED3_9BRAS, R0GER8_9BRAS, R0GF05_9BRAS, R0GFH1_9BRAS, R0GJ58_9BRAS, R0GJK6_9BRAS, R0GKN9_9BRAS, R0GN03_9BRAS, R0GNX2_9BRAS, R0GQG3_9BRAS, R0GQW6_9BRAS, R0GRZ0_9BRAS, R0GSV0_9BRAS, R0GT42_9BRAS, R0GZ44_9BRAS, R0H4M2_9BRAS, R0H6X0_9BRAS, R0HBL5_9BRAS, R0HIE5_9BRAS, R0HK75_9BRAS, R0HRE2_9BRAS, R0HRS9_9BRAS, R0HTL7_9BRAS, R0HUP3_9BRAS, R0HVA5_9BRAS, R0HZ56_9BRAS, R0I2F2_9BRAS, R0I5C3_9BRAS, R0I5V6_9BRAS, R0I627_9BRAS, R0I7Y8_9BRAS, R0I890_9BRAS, R0IBS4_9BRAS, R0ICL6_9BRAS, R0IDU9_9BRAS, R0IGI0_9BRAS, R0IJJ1_9BRAS, R0ILV7_9BRAS, R0IMM8_9BRAS, R0INC4_9BRAS
Cell-cell signaling involved in cell fate commitment, and CRIB domain-containing protein RIC2/4: R0EXK8_9BRAS, R0EY99_9BRAS, R0F332_9BRAS, R0FHL4_9BRAS, R0G0K6_9BRAS, R0G9Y4_9BRAS, R0GD70_9BRAS, R0GDU7_9BRAS, R0GED3_9BRAS, R0GER8_9BRAS, R0GF05_9BRAS, R0GFH1_9BRAS, R0GJ58_9BRAS, R0GJK6_9BRAS, R0GN03_9BRAS, R0GNX2_9BRAS, R0GQG3_9BRAS, R0GSV0_9BRAS, R0H6X0_9BRAS, R0HBL5_9BRAS, R0HIE5_9BRAS, R0HK75_9BRAS, R0HTL7_9BRAS, R0HUP3_9BRAS, R0HVA5_9BRAS, R0HZ56_9BRAS, R0I2F2_9BRAS, R0I5C3_9BRAS, R0I627_9BRAS, R0IBS4_9BRAS, R0ICL6_9BRAS, R0IDU9_9BRAS, R0IGI0_9BRAS, R0ILV7_9BRAS
Cell-cell signaling involved in cell fate commitment, and Membrane-associated kinase regulator 2/5: R0EXK8_9BRAS, R0EY99_9BRAS, R0F332_9BRAS, R0FHL4_9BRAS, R0G9Y4_9BRAS, R0GD70_9BRAS, R0GDU7_9BRAS, R0GER8_9BRAS, R0GF05_9BRAS, R0GFH1_9BRAS, R0GJ58_9BRAS, R0GJK6_9BRAS, R0GN03_9BRAS, R0GQG3_9BRAS, R0GSV0_9BRAS, R0H6X0_9BRAS, R0HBL5_9BRAS, R0HIE5_9BRAS, R0HK75_9BRAS, R0HUP3_9BRAS, R0I2F2_9BRAS, R0I5C3_9BRAS, R0I627_9BRAS, R0IBS4_9BRAS, R0ICL6_9BRAS, R0IDU9_9BRAS, R0IGI0_9BRAS, R0ILV7_9BRAS
Cell-cell signaling involved in cell fate commitment: R0EY99_9BRAS, R0F332_9BRAS, R0FHL4_9BRAS, R0G9Y4_9BRAS, R0GD70_9BRAS, R0GDU7_9BRAS, R0GER8_9BRAS, R0GF05_9BRAS, R0GFH1_9BRAS, R0GJK6_9BRAS, R0GN03_9BRAS, R0GSV0_9BRAS, R0H6X0_9BRAS, R0HBL5_9BRAS, R0HIE5_9BRAS, R0HK75_9BRAS, R0HUP3_9BRAS, R0I2F2_9BRAS, R0I627_9BRAS, R0ICL6_9BRAS, R0IDU9_9BRAS, R0IGI0_9BRAS, R0ILV7_9BRAS
Cell-cell signaling involved in cell fate commitment: R0EY99_9BRAS, R0F332_9BRAS, R0FHL4_9BRAS, R0G9Y4_9BRAS, R0GD70_9BRAS, R0GDU7_9BRAS, R0GER8_9BRAS, R0GF05_9BRAS, R0GSV0_9BRAS, R0H6X0_9BRAS, R0HIE5_9BRAS, R0HK75_9BRAS, R0HUP3_9BRAS, R0I2F2_9BRAS, R0ICL6_9BRAS, R0IGI0_9BRAS
Cell-cell signaling involved in cell fate commitment: R0FHL4_9BRAS, R0G9Y4_9BRAS, R0GDU7_9BRAS, R0GER8_9BRAS, R0HK75_9BRAS, R0I2F2_9BRAS
Cell-cell signaling involved in cell fate commitment: R0F332_9BRAS, R0GD70_9BRAS, R0GF05_9BRAS, R0GSV0_9BRAS, R0H6X0_9BRAS, R0HUP3_9BRAS
CLAVATA3/ESR (CLE)-related protein 9/10/11/12/13, and Phloem development: R0GFH1_9BRAS, R0GJK6_9BRAS, R0GN03_9BRAS, R0HBL5_9BRAS, R0I627_9BRAS, R0IDU9_9BRAS, R0ILV7_9BRAS
Mixed, incl. Membrane-associated kinase regulator 2/5, and CLAVATA3/ESR (CLE)-related protein 25/26: R0EXK8_9BRAS, R0GJ58_9BRAS, R0GQG3_9BRAS, R0I5C3_9BRAS, R0IBS4_9BRAS
CLAVATA3/ESR (CLE)-related protein, and CRIB domain-containing protein RIC2/4: R0G0K6_9BRAS, R0GED3_9BRAS, R0GNX2_9BRAS, R0HTL7_9BRAS, R0HVA5_9BRAS, R0HZ56_9BRAS
Mixed, incl. Procambium histogenesis, and Transcription factor IBH1-like: R0EWQ2_9BRAS, R0F301_9BRAS, R0F757_9BRAS, R0FIB0_9BRAS, R0FV34_9BRAS, R0G8G2_9BRAS, R0GKN9_9BRAS, R0GQW6_9BRAS, R0GT42_9BRAS, R0GZ44_9BRAS, R0H4M2_9BRAS, R0HRS9_9BRAS, R0I5V6_9BRAS, R0I7Y8_9BRAS, R0I890_9BRAS, R0IJJ1_9BRAS, R0INC4_9BRAS
Mixed, incl. Procambium histogenesis, and WUSCHEL-related homeobox 13-like: R0EWQ2_9BRAS, R0F301_9BRAS, R0F757_9BRAS, R0FIB0_9BRAS, R0G8G2_9BRAS, R0GKN9_9BRAS, R0GQW6_9BRAS, R0GT42_9BRAS, R0I5V6_9BRAS, R0I7Y8_9BRAS, R0I890_9BRAS, R0INC4_9BRAS
Mixed, incl. CLAVATA3/ESR (CLE)-related protein 41/44, and WUSCHEL-related homeobox 13-like: R0EWQ2_9BRAS, R0F757_9BRAS, R0G8G2_9BRAS, R0GT42_9BRAS, R0I5V6_9BRAS, R0I890_9BRAS, R0INC4_9BRAS
Procambium histogenesis, and Positive regulation of growth: R0F301_9BRAS, R0FIB0_9BRAS, R0GKN9_9BRAS, R0GQW6_9BRAS, R0I7Y8_9BRAS
Transcription factor LHW-like, and Transcription factor IBH1-like: R0FV34_9BRAS, R0GZ44_9BRAS, R0H4M2_9BRAS, R0HRS9_9BRAS, R0IJJ1_9BRAS
PPM-type phosphatase-like domain, and Protein Abitram: R0F3F2_9BRAS, R0F3U5_9BRAS, R0FB15_9BRAS, R0FCU3_9BRAS, R0FCZ6_9BRAS, R0FEH0_9BRAS, R0FKA7_9BRAS, R0FUZ2_9BRAS, R0FWI1_9BRAS, R0G345_9BRAS, R0GAR9_9BRAS, R0GD78_9BRAS, R0GDX0_9BRAS, R0GID8_9BRAS, R0GQI8_9BRAS, R0GQP6_9BRAS, R0H030_9BRAS, R0H940_9BRAS, R0HB36_9BRAS, R0HI45_9BRAS, R0HN63_9BRAS, R0HRG8_9BRAS, R0I135_9BRAS, R0IAI1_9BRAS, R0IS63_9BRAS
Mixed, incl. Serine/threonine phosphatases, family 2C, catalytic domain, and Regulation of ketone biosynthetic process: R0F3U5_9BRAS, R0FEH0_9BRAS, R0FKA7_9BRAS, R0FUZ2_9BRAS, R0GAR9_9BRAS, R0GDX0_9BRAS, R0GQI8_9BRAS, R0H030_9BRAS, R0HN63_9BRAS, R0HRG8_9BRAS, R0I135_9BRAS
Serine/threonine phosphatases, family 2C, catalytic domain, and Regulation of ketone biosynthetic process: R0FKA7_9BRAS, R0FUZ2_9BRAS, R0GAR9_9BRAS, R0GQI8_9BRAS, R0H030_9BRAS, R0I135_9BRAS
Mixed, incl. Protein Abitram, and tRNA pseudouridine synthase activity: R0FCU3_9BRAS, R0FCZ6_9BRAS, R0FWI1_9BRAS, R0G345_9BRAS, R0GID8_9BRAS, R0GQP6_9BRAS, R0H940_9BRAS, R0HB36_9BRAS, R0HI45_9BRAS, R0IAI1_9BRAS, R0IS63_9BRAS
Mixed, incl. Serine/threonine phosphatases, family 2C, catalytic domain, and Longitudinal axis specification: R0FCZ6_9BRAS, R0FWI1_9BRAS, R0G345_9BRAS, R0H940_9BRAS, R0HB36_9BRAS, R0IAI1_9BRAS
Protein Abitram, and tRNA pseudouridine synthase activity: R0FCU3_9BRAS, R0GID8_9BRAS, R0GQP6_9BRAS, R0HI45_9BRAS, R0IS63_9BRAS
Mostly uncharacterized, incl. Protein AIG2-like, and Negative regulation of protein catabolic process: R0EW65_9BRAS, R0EYB1_9BRAS, R0FBG0_9BRAS, R0FEF6_9BRAS, R0G9P3_9BRAS, R0GPA0_9BRAS, R0HC92_9BRAS, R0HJ42_9BRAS, R0HMV5_9BRAS, R0HR43_9BRAS, R0HRY8_9BRAS, R0HXD1_9BRAS, R0I4F4_9BRAS, R0I8P5_9BRAS
Mixed, incl. Protein of unknown function DUF868, plant, and Defensin, plant: R0GPA0_9BRAS, R0HJ42_9BRAS, R0HRY8_9BRAS, R0I4F4_9BRAS, R0I8P5_9BRAS
Mixed, incl. Protein AIG2-like, and Zinc finger in transposases and transcription factors: R0EYB1_9BRAS, R0FBG0_9BRAS, R0HC92_9BRAS, R0HMV5_9BRAS, R0HXD1_9BRAS
Mostly uncharacterized, incl. Glyoxalase/Bleomycin resistance protein/Dihydroxybiphenyl dioxygenase, and Jasmonic acid and ethylene-dependent systemic resistance: R0EX02_9BRAS, R0F8Q9_9BRAS, R0F965_9BRAS, R0F9I6_9BRAS, R0FFQ9_9BRAS, R0FJA2_9BRAS, R0FLN3_9BRAS, R0FN47_9BRAS, R0FN56_9BRAS, R0FNB8_9BRAS, R0FPM0_9BRAS, R0FSI0_9BRAS, R0FY45_9BRAS, R0FZ85_9BRAS, R0G2J1_9BRAS, R0G2V8_9BRAS, R0G331_9BRAS, R0G5I3_9BRAS, R0G9X3_9BRAS, R0GE85_9BRAS, R0GEW8_9BRAS, R0GFG8_9BRAS, R0GHI7_9BRAS, R0GIA3_9BRAS, R0GLA5_9BRAS, R0GQ68_9BRAS, R0GSA7_9BRAS, R0GTA9_9BRAS, R0GUQ1_9BRAS, R0GVK0_9BRAS, R0H0Y6_9BRAS, R0H1C1_9BRAS, R0H483_9BRAS, R0H5K7_9BRAS, R0H740_9BRAS, R0H8M9_9BRAS, R0H996_9BRAS, R0HA18_9BRAS, R0HEI5_9BRAS, R0HG20_9BRAS, R0HGH0_9BRAS, R0HJ36_9BRAS, R0HJI3_9BRAS, R0HQY9_9BRAS, R0HVR1_9BRAS, R0HWN6_9BRAS, R0HY36_9BRAS, R0HZP7_9BRAS, R0I124_9BRAS, R0I4Y6_9BRAS, R0IA84_9BRAS, R0IDD1_9BRAS, R0IH76_9BRAS, R0IHE7_9BRAS, R0IHK6_9BRAS, R0IMD0_9BRAS, R0IQ06_9BRAS
Mostly uncharacterized, incl. Glyoxalase/Bleomycin resistance protein/Dihydroxybiphenyl dioxygenase, and Jasmonic acid and ethylene-dependent systemic resistance: R0EX02_9BRAS, R0F965_9BRAS, R0F9I6_9BRAS, R0FFQ9_9BRAS, R0FJA2_9BRAS, R0FN47_9BRAS, R0FNB8_9BRAS, R0FPM0_9BRAS, R0FSI0_9BRAS, R0FY45_9BRAS, R0FZ85_9BRAS, R0G2V8_9BRAS, R0GE85_9BRAS, R0GEW8_9BRAS, R0GFG8_9BRAS, R0GIA3_9BRAS, R0GLA5_9BRAS, R0GQ68_9BRAS, R0GSA7_9BRAS, R0GTA9_9BRAS, R0GUQ1_9BRAS, R0GVK0_9BRAS, R0H0Y6_9BRAS, R0H1C1_9BRAS, R0H483_9BRAS, R0H5K7_9BRAS, R0H740_9BRAS, R0H996_9BRAS, R0HA18_9BRAS, R0HEI5_9BRAS, R0HG20_9BRAS, R0HJI3_9BRAS, R0HVR1_9BRAS, R0I124_9BRAS, R0IA84_9BRAS, R0IDD1_9BRAS, R0IHE7_9BRAS, R0IQ06_9BRAS
Mostly uncharacterized, incl. Glyoxalase/Bleomycin resistance protein/Dihydroxybiphenyl dioxygenase, and Jasmonic acid and ethylene-dependent systemic resistance: R0EX02_9BRAS, R0F965_9BRAS, R0FFQ9_9BRAS, R0FN47_9BRAS, R0FNB8_9BRAS, R0FPM0_9BRAS, R0FSI0_9BRAS, R0FY45_9BRAS, R0FZ85_9BRAS, R0G2V8_9BRAS, R0GEW8_9BRAS, R0GFG8_9BRAS, R0GIA3_9BRAS, R0GLA5_9BRAS, R0GQ68_9BRAS, R0GSA7_9BRAS, R0GTA9_9BRAS, R0GVK0_9BRAS, R0H483_9BRAS, R0H5K7_9BRAS, R0H996_9BRAS, R0HA18_9BRAS, R0HEI5_9BRAS, R0HG20_9BRAS, R0HJI3_9BRAS, R0HVR1_9BRAS, R0I124_9BRAS, R0IA84_9BRAS, R0IDD1_9BRAS, R0IHE7_9BRAS
Mixed, incl. Glyoxalase/Bleomycin resistance protein/Dihydroxybiphenyl dioxygenase, and Jasmonic acid and ethylene-dependent systemic resistance: R0F965_9BRAS, R0FFQ9_9BRAS, R0FNB8_9BRAS, R0FY45_9BRAS, R0FZ85_9BRAS, R0G2V8_9BRAS, R0GEW8_9BRAS, R0GIA3_9BRAS, R0GLA5_9BRAS, R0GSA7_9BRAS, R0GTA9_9BRAS, R0GVK0_9BRAS, R0H483_9BRAS, R0H996_9BRAS, R0HEI5_9BRAS, R0HJI3_9BRAS, R0I124_9BRAS, R0IDD1_9BRAS, R0IHE7_9BRAS
Mixed, incl. Jasmonic acid and ethylene-dependent systemic resistance, and Chlorophyllide a oxygenase [overall] activity: R0F965_9BRAS, R0FFQ9_9BRAS, R0FNB8_9BRAS, R0G2V8_9BRAS, R0GEW8_9BRAS, R0GLA5_9BRAS, R0GTA9_9BRAS, R0H483_9BRAS, R0H996_9BRAS, R0HEI5_9BRAS, R0IDD1_9BRAS
Mixed, incl. Response to symbiotic fungus, and Jasmonic acid and ethylene-dependent systemic resistance: R0F965_9BRAS, R0FFQ9_9BRAS, R0H483_9BRAS, R0H996_9BRAS, R0HEI5_9BRAS
Mixed, incl. Formation of the cornified envelope, and Flavin-binding monooxygenase-like: R0FY45_9BRAS, R0GIA3_9BRAS, R0GVK0_9BRAS, R0HJI3_9BRAS, R0IHE7_9BRAS
Mostly uncharacterized, incl. Phosphomannomutase activity, and Glycosyl hydrolases family 28: R0EX02_9BRAS, R0FN47_9BRAS, R0FPM0_9BRAS, R0FSI0_9BRAS, R0GFG8_9BRAS, R0GQ68_9BRAS, R0H5K7_9BRAS, R0HA18_9BRAS, R0HG20_9BRAS, R0HVR1_9BRAS, R0IA84_9BRAS
Mixed, incl. Phosphomannomutase activity, and Glycosyl hydrolases family 28: R0FN47_9BRAS, R0H5K7_9BRAS, R0HG20_9BRAS, R0HVR1_9BRAS, R0IA84_9BRAS
